# SNARE interactions in vesicular transport - Echinops telfairi (small Madagascar hedgehog)
KEGG pathway etf04130
Organism: Echinops telfairi (small Madagascar hedgehog) (Eukaryotes > Animals > Mammals > other Eutheria)
Genes are placed on KEGG's reference pathway by orthology. The organism may not use every step.
Class: Genetic Information Processing > Folding, sorting and degradation

[Interactions and regulation (reference wiring, genes placed by orthology)]
- VAMP1/VAMP2/VAMP3 activates the complex of SNAP23 + STX1A group (STX1A, STX3, STX2, STX1B, STX4).
- VAMP4 activates the complex of SNAP23 + STX1A group.
- VAMP4 activates the complex of STX16 + STX6 + VTI1A/VTI1B.
- YKT6 activates the complex of VTI1A/VTI1B + STX8 + STX7.
- BET1/BET1L activates the complex of SEC22B + GOSR2 + STX5.
- SEC22B activates the complex of BNIP1 + USE1 + STX18.

[Genes]
- STX1A (101657517): syntaxin-1A [K04560]
- STX3 (101639804): syntaxin-3 isoform X3 [K08486]
- STX2 (101652737): syntaxin-2 isoform X2 [K08486]
- STX1B (101662984): syntaxin-1B [K08486]
- STX11 (101646561): syntaxin 11 [K08487]
- STX19 (101663933): syntaxin 11 [K08487]
- STX7 (101649315): syntaxin-7 isoform X1 [K08488]
- STX16 (101651240): syntaxin 16 [K08489]
- STX5 (101653086): syntaxin 5 [K08490]
- STX17 (101652109): syntaxin 17 [K08491]
- STX18 (101660629): syntaxin 18 [K08492]
- VTI1A (101642538): vesicle transport through interaction with t-SNAREs 1 [K08493]
- VTI1B (101650498): vesicle transport through interaction with t-SNAREs 1 [K08493]
- GOSR1 (101645003): Golgi SNAP receptor complex member 1 [K08495]
- GOSR2 (101648058): Golgi SNAP receptor complex member 2 [K08496]
- BNIP1 (101662491): protein transport protein SEC20 [K08497]
- STX6 (101664028): syntaxin 6 [K08498]
- STX8 (101642605): syntaxin 8 [K08501]
- BET1 (101646884): blocked early in transport 1 [K08504]
- BET1L (101662103): blocked early in transport 1 [K08504]
- USE1 (101656423): unconventional SNARE in the endoplasmic reticulum protein 1 [K08507]
- SNAP23 (101639877): synaptosomal-associated protein 23 [K08508]
- SNAP29 (101660843): synaptosomal-associated protein 29 [K08509]
- VAMP1 (101659005): vesicle-associated membrane protein 1 [K08510]
- VAMP8 (101652846): vesicle-associated membrane protein 8 [K08512]
- VAMP4 (101650864): vesicle-associated membrane protein 4 [K08513]
- VAMP5 (101652530): vesicle-associated membrane protein 5 [K08514]
- VAMP7 (101643161): vesicle-associated membrane protein 7 [K08515]
- YKT6 (101642687): synaptobrevin homolog YKT6 [K08516]
- SEC22B (101648945): vesicle transport protein SEC22 [K08517]
- STX4 (101662443): syntaxin-4 [K13502]
- VAMP2 (101638205): vesicle-associated membrane protein 2 [K13504]
- VAMP3 (123522690): vesicle-associated membrane protein 3 [K13505]
